Organism: Candidatus Dependentiae bacterium Noda2021, genome GCA_020886235.1 (Other_Bacteria); 8 of 27 orthologous groups of one pathway present.

- GspC, Type II secretion system/type IV pili GspC/PulC/PilP protein, contains PDZ domain (COG3031): Noda2021_11620 (BDC35204.1, 368 aa)
- GspD, Type II/type III secretion systems/type IV pilus secretin GspD/PulD/PilQ/YscC/InvG/EscC/HrcC,GspD/ SctC family (COG1450): Noda2021_11630 (BDC35205.1, 440 aa), Noda2021_11640 (BDC35206.1, 417 aa), Noda2021_11670 (BDC35209.1, 789 aa)
- GspE, Type II secretion system/type IV pilus assembly ATPase GspE/PulE/PilB (COG2804): Noda2021_07920 (BDC34834.1, 390 aa), Noda2021_07930 (BDC34835.1, 199 aa), Noda2021_11070 (BDC35149.1, 571 aa)
- GspF, Type II secretion system/type IV pilus membrane platform protein GspF/PulF/PilC (COG1459): Noda2021_00310 (BDC34073.1, 405 aa), Noda2021_02080 (BDC34250.1, 393 aa)
- GspL, Type II secretion system/type IV pilus alignment protein GspL/PulL/PilM (COG4972): Noda2021_11650 (BDC35207.1, 539 aa)
- GspO, Type II secretion system/type IV prepilin peptidase GspO/PulO/PilD (COG1989): Noda2021_08420 (BDC34884.1, 241 aa)
- GspO, Type II secretion system/type IV prepilin peptidase GspO/PulO/PilD (COG2165): Noda2021_00320 (BDC34074.1, 139 aa), Noda2021_00330 (BDC34075.1, 187 aa)
- PilE, Type IV pilus minor pilin/pseudopilin PilE (COG4968): Noda2021_08430 (BDC34885.1, 159 aa)
Not found in this genome: EpsS (COG6003), FimT (COG4970), GspM (COG3166), GspN (COG6001), GspS (COG6002), ComE (COG4796), PulJ (COG4795), PilO (COG3167), FimV (COG3170), PilA (COG4969), PilF (COG3063), PilJ (COG6004), PilT (COG2805), PilV (COG4967), PilW (COG4966), PilX (COG4726), PilY1 (COG3419), PilX2 (COG6006), PilY2 (COG6005)

Pathway or system: Type II secretion/Type IV pili.
